A KEGG organism pathway
Organism: Arthrobacter citreus (Prokaryotes > Bacteria > Actinomycetota > Arthrobacter)
Projected from a reference pathway through KEGG orthologs, so not all of it need apply to this organism.

Reactions
5-Oxoproline => L-Glutamate. ATP + 5-Oxoproline + 2 H2O <=> ADP + Orthophosphate + L-Glutamate (R00251, EC 3.5.2.9). Catalysed by 5-oxoprolinase (ATP-hydrolysing) subunit A: HPK19_06350.
Glutathione => Glutathione disulfide. Hydrogen peroxide + 2 Glutathione <=> Glutathione disulfide + 2 H2O (R00274, EC 1.11.1.9). Catalysed by glutathione peroxidase: HPK19_03660, HPK19_11840.
Glutathione => Cys-Gly + L-Glutamate. Glutathione + H2O <=> Cys-Gly + L-Glutamate (R00494, EC 3.4.19.13). Catalysed by gamma-glutamyltranspeptidase / glutathione hydrolase: ggt (HPK19_01890), ggt (HPK19_15585).
Glutathione + L-Amino acid => (5-L-Glutamyl)-L-amino acid + Cys-Gly. Glutathione + L-Amino acid <=> Cys-Gly + (5-L-Glutamyl)-L-amino acid (R01262, EC 2.3.2.2). Catalysed by gamma-glutamyltranspeptidase / glutathione hydrolase: ggt.
R-S-Glutathione => R-S-Cysteinylglycine + L-Glutamate. R-S-Glutathione + H2O <=> R-S-Cysteinylglycine + L-Glutamate (R03916, EC 2.3.2.2). Catalysed by gamma-glutamyltranspeptidase / glutathione hydrolase: ggt.
NADP+ => NADPH. Isocitrate + NADP+ <=> 2-Oxoglutarate + CO2 + NADPH + H+ (R00267, EC 1.1.1.42). Catalysed by isocitrate dehydrogenase: icd (HPK19_22800).
NADP+ => NADPH. 6-Phospho-D-gluconate + NADP+ <=> D-Ribulose 5-phosphate + CO2 + NADPH + H+ (R01528, EC 1.1.1.44). Catalysed by 6-phosphogluconate dehydrogenase: gnd (HPK19_05015), gndA (HPK19_05125).
NADP+ => NADPH. beta-D-Glucose 6-phosphate + NADP+ <=> D-Glucono-1,5-lactone 6-phosphate + NADPH + H+ (R02736, EC 1.1.1.363, 1.1.1.49). Catalysed by glucose-6-phosphate 1-dehydrogenase: HPK19_05005, HPK19_05130.
Putrescine => Spermidine. S-Adenosylmethioninamine + Putrescine <=> 5'-Methylthioadenosine + Spermidine (R01920, EC 2.5.1.16). Catalysed by spermidine synthase: speE (HPK19_17215), speE (HPK19_21980).
Cadaverine => Aminopropylcadaverine. S-Adenosylmethioninamine + Cadaverine <=> 5'-Methylthioadenosine + Aminopropylcadaverine (R08359, EC 2.5.1.16). Catalysed by spermidine synthase: speE.

Name of this pathway: Glutathione metabolism - Arthrobacter citreus
KEGG pathway acit00480
Class: Metabolism > Metabolism of other amino acids
